# Ribosome - Limnobacter thiooxidans
KEGG pathway lto03010
Organism: Limnobacter thiooxidans (Prokaryotes > Bacteria > Betaproteobacteria > Limnobacter)
Derived from the reference map by orthology, which does not show that the pathway is active here.
Class: Genetic Information Processing > Translation

Genes
- rpsA (RGQ30_08380): 30S ribosomal protein S1 [K02945]
- rpsB (RGQ30_16100): 30S ribosomal protein S2 [K02967]
- rpsC (RGQ30_28250): 30S ribosomal protein S3 [K02982]
- rpsD (RGQ30_28070): 30S ribosomal protein S4 [K02986]
- rpsE (RGQ30_28140): 30S ribosomal protein S5 [K02988]
- rpsF (RGQ30_13140): 30S ribosomal protein S6 [K02990]
- rpsG (RGQ30_28350): 30S ribosomal protein S7 [K02992]
- rpsH (RGQ30_28170): 30S ribosomal protein S8 [K02994]
- rpsI (RGQ30_07580): 30S ribosomal protein S9 [K02996]
- rpsJ (RGQ30_28320): 30S ribosomal protein S10 [K02946]
- rpsK (RGQ30_28080): 30S ribosomal protein S11 [K02948]
- rpsL (RGQ30_28360): 30S ribosomal protein S12 [K02950]
- rpsM (RGQ30_28090): 30S ribosomal protein S13 [K02952]
- rpsN (RGQ30_28180): 30S ribosomal protein S14 [K02954]
- rpsO (RGQ30_12340): 30S ribosomal protein S15 [K02956]
- rpsP (RGQ30_08450): 30S ribosomal protein S16 [K02959]
- rpsQ (RGQ30_28220): 30S ribosomal protein S17 [K02961]
- rpsR (RGQ30_13160): 30S ribosomal protein S18 [K02963]
- rpsS (RGQ30_28270): 30S ribosomal protein S19 [K02965]
- rpsT (RGQ30_08800): 30S ribosomal protein S20 [K02968]
- rpsU (RGQ30_05840): 30S ribosomal protein S21 [K02970]
- rplA (RGQ30_28410): 50S ribosomal protein L1 [K02863]
- rplB (RGQ30_28280): 50S ribosomal protein L2 [K02886]
- rplC (RGQ30_28310): 50S ribosomal protein L3 [K02906]
- rplD (RGQ30_28300): 50S ribosomal protein L4 [K02926]
- rplE (RGQ30_28190): 50S ribosomal protein L5 [K02931]
- rplF (RGQ30_28160): 50S ribosomal protein L6 [K02933]
- rplL (RGQ30_28390): 50S ribosomal protein L7/L12 [K02935]
- rplI (RGQ30_13170): 50S ribosomal protein L9 [K02939]
- rplJ (RGQ30_28400): 50S ribosomal protein L10 [K02864]
- rplK (RGQ30_28420): 50S ribosomal protein L11 [K02867]
- rplM (RGQ30_07590): 50S ribosomal protein L13 [K02871]
- rplN (RGQ30_28210): 50S ribosomal protein L14 [K02874]
- rplO (RGQ30_28120): 50S ribosomal protein L15 [K02876]
- rplP (RGQ30_28240): 50S ribosomal protein L16 [K02878]
- rplQ (RGQ30_28050): 50S ribosomal protein L17 [K02879]
- rplR (RGQ30_28150): 50S ribosomal protein L18 [K02881]
- rplS (RGQ30_08480): 50S ribosomal protein L19 [K02884]
- rplT (RGQ30_13740): 50S ribosomal protein L20 [K02887]
- rplU (RGQ30_04970): 50S ribosomal protein L21 [K02888]
- rplV (RGQ30_28260): 50S ribosomal protein L22 [K02890]
- rplW (RGQ30_28290): 50S ribosomal protein L23 [K02892]
- rplX (RGQ30_28200): 50S ribosomal protein L24 [K02895]
- RGQ30_03190: 50S ribosomal protein L25/general stress protein Ctc [K02897]
- rpmA (RGQ30_04980): 50S ribosomal protein L27 [K02899]
- rpmB (RGQ30_09050): 50S ribosomal protein L28 [K02902]
- rpmC (RGQ30_28230): 50S ribosomal protein L29 [K02904]
- rpmD (RGQ30_28130): 50S ribosomal protein L30 [K02907]
- RGQ30_06620: type B 50S ribosomal protein L31 [K02909]
- rpmF (RGQ30_15280): 50S ribosomal protein L32 [K02911]
- rpmG (RGQ30_09040): 50S ribosomal protein L33 [K02913]
- rpmI (RGQ30_13730): 50S ribosomal protein L35 [K02916]
